Organism: Larkinella arboricola. Proteins placed by automatic annotation (unreviewed entries).

Member: UDP-N-acetylmuramate dehydrogenase (EC 1.3.1.98). Genes: murB (LX87_02440, A0A327X3K7)
  UDP-N-acetyl-alpha-D-muramate + NADP(+) = UDP-N-acetyl-3-O-(1-carboxyvinyl)-alpha-D-glucosamine + NADPH + H(+) [RHEA:12248]
Member: glutamate racemase (EC 5.1.1.3). Genes: murI (LX87_00153, A0A327X5U9)
  L-glutamate = D-glutamate [RHEA:12813]
Member: UDP-N-acetylmuramoyl-L-alanine--D-glutamate ligase (EC 6.3.2.9). Genes: murD (LX87_02925, A0A327X544)
  UDP-N-acetyl-alpha-D-muramoyl-L-alanine + D-glutamate + ATP = UDP-N-acetyl-alpha-D-muramoyl-L-alanyl-D-glutamate + ADP + phosphate + H(+) [RHEA:16429]
Member: UDP-N-acetylglucosamine 1-carboxyvinyltransferase (EC 2.5.1.7). Genes: murA (LX87_03419, A0A327WVA8)
  phosphoenolpyruvate + UDP-N-acetyl-alpha-D-glucosamine = UDP-N-acetyl-3-O-(1-carboxyvinyl)-alpha-D-glucosamine + phosphate [RHEA:18681]
Member: UDP-N-acetylmuramate--L-alanine ligase (EC 6.3.2.8). Genes: murC (LX87_02922, A0A327X071)
  UDP-N-acetyl-alpha-D-muramate + L-alanine + ATP = UDP-N-acetyl-alpha-D-muramoyl-L-alanine + ADP + phosphate + H(+) [RHEA:23372]
Member: UDP-N-acetylmuramoyl-L-alanyl-D-glutamate--2,6-diaminopimelate ligase (EC 6.3.2.13). Genes: murE (LX87_03018, A0A327WZV1)
  UDP-N-acetyl-alpha-D-muramoyl-L-alanyl-D-glutamate + meso-2,6-diaminopimelate + ATP = UDP-N-acetyl-alpha-D-muramoyl-L-alanyl-gamma-D-glutamyl-meso-2,6-diaminopimelate + ADP + phosphate + H(+) [RHEA:23676]
Member: peptidoglycan glycosyltransferase (EC 2.4.99.28). Genes: mtgA (LX87_03223, A0A327WTN0)
  [GlcNAc-(1->4)-Mur2Ac(oyl-L-Ala-gamma-D-Glu-L-Lys-D-Ala-D-Ala)](n)-di-trans,octa-cis-undecaprenyl diphosphate + beta-D-GlcNAc-(1->4)-Mur2Ac(oyl-L-Ala-gamma-D-Glu-L-Lys-D-Ala-D-Ala)-di-trans,octa-cis-undecaprenyl diphosphate = [GlcNAc-(1->4)-Mur2Ac(oyl-L-Ala-gamma-D-Glu-L-Lys-D-Ala-D-Ala)](n+1)-di-trans,octa-cis-undecaprenyl diphosphate + di-trans,octa-cis-undecaprenyl diphosphate + H(+) [RHEA:23708]
Member: UDP-N-acetylmuramoyl-tripeptide--D-alanyl-D-alanine ligase (EC 6.3.2.10). Genes: murF (LX87_02324, A0A327WZ50)
  D-alanyl-D-alanine + UDP-N-acetyl-alpha-D-muramoyl-L-alanyl-gamma-D-glutamyl-meso-2,6-diaminopimelate + ATP = UDP-N-acetyl-alpha-D-muramoyl-L-alanyl-gamma-D-glutamyl-meso-2,6-diaminopimeloyl-D-alanyl-D-alanine + ADP + phosphate + H(+) [RHEA:28374]
Member: phospho-N-acetylmuramoyl-pentapeptide-transferase (EC 2.7.8.13). Genes: mraY (LX87_03019, A0A327WY72)
  UDP-N-acetyl-alpha-D-muramoyl-L-alanyl-gamma-D-glutamyl-meso-2,6-diaminopimeloyl-D-alanyl-D-alanine + di-trans,octa-cis-undecaprenyl phosphate = di-trans,octa-cis-undecaprenyl diphospho-N-acetyl-alpha-D-muramoyl-L-alanyl-D-glutamyl-meso-2,6-diaminopimeloyl-D-alanyl-D-alanine + UMP [RHEA:28386]
Member: undecaprenyldiphospho-muramoylpentapeptide beta-N-acetylglucosaminyltransferase (EC 2.4.1.227). Genes: murG (LX87_02923, A0A327WZ59)
  di-trans,octa-cis-undecaprenyl diphospho-N-acetyl-alpha-D-muramoyl-L-alanyl-D-glutamyl-meso-2,6-diaminopimeloyl-D-alanyl-D-alanine + UDP-N-acetyl-alpha-D-glucosamine = di-trans,octa-cis-undecaprenyl diphospho-[N-acetyl-alpha-D-glucosaminyl-(1->4)]-N-acetyl-alpha-D-muramoyl-L-alanyl-D-glutamyl-meso-2,6-diaminopimeloyl-D-alanyl-D-alanine + UDP + H(+) [RHEA:31227]
Other members. Genes: LX87_01585 (A0A327X2K2)

Pathway: peptidoglycan biosynthesis (cell wall biogenesis) in Larkinella arboricola.
